Photosynthesis > photophosphorylation > chlororespiration > NADH dehydrogenase-like (NDH) complex > subcomplex B > component PnsB5/NDH18
Cucumis sativus, MapMan bin assignment (MapMan store resource 536)

Identifier: 1.1.8.1.3.5
Parent bin: Photosynthesis > photophosphorylation > chlororespiration > NADH dehydrogenase-like (NDH) complex > subcomplex B

Genes assigned to this bin (1):
- csav3_3g012710
